Glycolysis in Candidatus Moranbacteria bacterium

Genome GCA_016699385.1 (Other_Bacteria); 9 of 18 orthologous groups present.

- Pgi, Glucose-6-phosphate isomerase (COG0166; EC 5.3.1.9): IPJ67_00585 (QQR77635.1, 344 aa)
- RbsK, 6-phosphofructokinase, ribokinase family (COG0524; EC 2.7.1.11): IPJ67_02645 (QQR77031.1, 341 aa)
- Fba, Fructose bisphosphate aldolase, class II (COG0191; EC 4.1.2.13): IPJ67_01325 (QQR77773.1, 309 aa)
- TpiA, Triosephosphate isomerase (COG0149; EC 5.3.1.1): IPJ67_01320 (QQR77772.1, 259 aa)
- GapA, Glyceraldehyde-3-phosphate dehydrogenase (COG0057; EC 1.2.1.12): IPJ67_01330 (QQR77774.1, 329 aa)
- Pgk, 3-phosphoglycerate kinase (COG0126; EC 2.7.2.3): IPJ67_02785 (QQR77058.1, 347 aa)
- GpmI, Phosphoglycerate mutase, BPG-independent (COG0696; EC 5.4.2.12): IPJ67_04285 (QQR77329.1, 523 aa)
- Eno, Enolase (COG0148; EC 4.2.1.11): IPJ67_02650 (QQR77032.1, 427 aa)
- PykF, Pyruvate kinase (COG0469; EC 2.7.1.40): IPJ67_01035 (QQR77720.1, 476 aa)
Not found in this genome: Glk (COG0837), Hxk (COG5026), OxdD (COG2140), PfkA (COG0205), Pfk2 (COG4809), Fba1 (COG3588), FbaB (COG1830), GpmA (COG0588), ApgM (COG3635)
